Chromatin organisation > post-translational histone modification > histone lysine methylation > JmjC group histone demethylase activities > histone demethylase (PKDM9)
Ceratophyllum demersum, MapMan bin assignment (PLAZA 5.0)

Identifier: 12.3.3.8.6
Parent bin: Chromatin organisation > post-translational histone modification > histone lysine methylation > JmjC group histone demethylase activities

Genes assigned to this bin (4):
- CDE07G1171
- CDE02G2501
- CDE09G1119
- CDE04G2798
